Organism: Oryza sativa ssp. japonica
Source: MapMan bin assignment (PLAZA 5.0)

Complex (10):
LOC4344154, LOC4352115, LOC4350403, LOC4334998, LOC4334068, LOC4345819, LOC4328228, LOC4347283, LOC4334673, LOC4350517

Recruiting (7):
LOC4326797, LOC4327708, LOC4328009, LOC4339861, LOC4340541, LOC4350905, LOC4352510

MapMan bin: Vesicle trafficking > ER export trafficking > Coat protein II (COPII) coatomer machinery
Identifier: 22.1.1
Parent bin: Vesicle trafficking > ER export trafficking
Child terms with annotated genes: Vesicle trafficking > ER export trafficking > Coat protein II (COPII) coatomer machinery > coat protein complex (10); Vesicle trafficking > ER export trafficking > Coat protein II (COPII) coatomer machinery > coat protein recruiting (7)
